Porphyrin metabolism - Alcaligenes sp. NLF5-7
KEGG pathway alcn00860
Organism: Alcaligenes sp. NLF5-7 (Prokaryotes > Bacteria > Betaproteobacteria > Alcaligenes)
Genes are placed on KEGG's reference pathway by orthology. The organism may not use every step.
Only part of this genome's gene assignments is listed here.
Class: Metabolism > Metabolism of cofactors and vitamins

Heme biosynthesis, plants and bacteria, glutamate => heme (module M00121, complete in this genome)
(1) L-Glutamate => L-Glutamyl-tRNA(Glu). tRNA(Glu) + L-Glutamate + ATP <=> L-Glutamyl-tRNA(Glu) + Diphosphate + AMP (R05578, EC 6.1.1.17). Catalysed by glutamyl-tRNA synthetase: gltX (MID00_11160).
(2) L-Glutamyl-tRNA(Glu) => (S)-4-Amino-5-oxopentanoate. L-Glutamyl-tRNA(Glu) + NADPH + H+ <=> (S)-4-Amino-5-oxopentanoate + tRNA(Glu) + NADP+ (R04109, EC 1.2.1.70). Catalysed by glutamyl-tRNA reductase: hemA (MID00_09985).
(3) (S)-4-Amino-5-oxopentanoate => 5-Aminolevulinate. 5-Aminolevulinate <=> (S)-4-Amino-5-oxopentanoate (R02272, EC 5.4.3.8). Catalysed by glutamate-1-semialdehyde 2,1-aminomutase: hemL (MID00_11010).
(4) 5-Aminolevulinate => Porphobilinogen. 2 5-Aminolevulinate <=> Porphobilinogen + 2 H2O (R00036, EC 4.2.1.24). Catalysed by porphobilinogen synthase: hemB (MID00_08570).
(5) Porphobilinogen => Hydroxymethylbilane. 4 Porphobilinogen + H2O <=> Hydroxymethylbilane + 4 Ammonia (R00084, EC 2.5.1.61). Catalysed by hydroxymethylbilane synthase: hemC (MID00_16185).
(6) Hydroxymethylbilane => Uroporphyrinogen III. Reaction R03165.
(7) Uroporphyrinogen III => Coproporphyrinogen III. Uroporphyrinogen III <=> Coproporphyrinogen III + 4 CO2 (R03197, EC 4.1.1.37). Catalysed by uroporphyrinogen decarboxylase: hemE (MID00_06260).
(8) Coproporphyrinogen III => Protoporphyrinogen IX. Coproporphyrinogen III + Oxygen <=> Protoporphyrinogen IX + 2 CO2 + 2 H2O (R03220, EC 1.3.3.3). Catalysed by coproporphyrinogen III oxidase: hemF (MID00_14695). Alternatively: Coproporphyrinogen III + 2 S-Adenosyl-L-methionine <=> Protoporphyrinogen IX + 2 CO2 + 2 L-Methionine + 2 5'-Deoxyadenosine (R06895, EC 1.3.98.3). Catalysed by oxygen-independent coproporphyrinogen III oxidase: hemN (MID00_16055).
(9) Protoporphyrinogen IX => Protoporphyrin. Reaction R03222 or R09489 or R12605.
(10) Protoporphyrin => Heme. Protoporphyrin + Fe2+ <=> Heme + 2 H+ (R00310, EC 4.98.1.1). Catalysed by protoporphyrin/coproporphyrin ferrochelatase: hemH (MID00_13660).

Further reactions
- Uroporphyrinogen III => Precorrin 2. 2 S-Adenosyl-L-methionine + Uroporphyrinogen III <=> 2 S-Adenosyl-L-homocysteine + Precorrin 2 (R03194, EC 2.1.1.107). Catalysed by uroporphyrin-III C-methyltransferase: cobA (MID00_15935).
- Coproporphyrin III => Fe-coproporphyrin III. Fe-coproporphyrin III + 2 H+ <=> Coproporphyrin III + Fe2+ (R11329, EC 4.99.1.9). Catalysed by protoporphyrin/coproporphyrin ferrochelatase: hemH.
- Siroheme => 12,18-Didecarboxysiroheme. Siroheme <=> 12,18-Didecarboxysiroheme + 2 CO2 (R12000, EC 4.1.1.111). Catalysed by siroheme decarboxylase: MID00_15910, MID00_15915.
- Uroporphyrinogen I => Coproporphyrinogen I. Uroporphyrinogen I <=> Coproporphyrinogen I + 4 CO2 (R04972, EC 4.1.1.37). Catalysed by uroporphyrinogen decarboxylase: hemE.
- Heme => Heme O. Heme + H2O + trans,trans-Farnesyl diphosphate <=> Heme O + Diphosphate (R07411, EC 2.5.1.141). Catalysed by heme o synthase: cyoE (MID00_08945).

Modules complete in this genome
- Heme biosynthesis, plants and bacteria, glutamate => heme (M00121)
